Organism: Rubritalea squalenifaciens DSM 18772. Proteins placed by automatic annotation (unreviewed entries).

Sub-pathway: L-serine from 3-phospho-D-glycerate
Step 1 of 3: phosphoglycerate dehydrogenase (EC 1.1.1.95); 2-oxoglutarate reductase (EC 1.1.1.399). Genes: SAMN02745181_3021 (A0A1M6NYY7)
  (2R)-3-phosphoglycerate + NAD(+) = 3-phosphooxypyruvate + NADH + H(+) [RHEA:12641]
  (R)-2-hydroxyglutarate + NAD(+) = 2-oxoglutarate + NADH + H(+) [RHEA:49612]

Pathway: L-serine biosynthesis (amino-acid biosynthesis) in Rubritalea squalenifaciens DSM 18772.
